Fatty Acid Degradation in Streptosporangium subroseum CGMCC 4 2132
Subsystem of EMBL GEMs Streptosporangium subroseum CGMCC 4 2132, a genome-scale metabolic model of Streptosporangium subroseum CGMCC 4 2132. It holds 3 reactions and 8 genes.
The model file names no subsystems; reactions are grouped by the subsystem or pathway that their identifiers have in BiGG, VMH, KEGG or MetaCyc, so a group may be only a fragment of its pathway.

reaction | equation | compartment | EC | gene rule | PMID
Acyl-CoA dehydrogenase (butanoyl-CoA) | Crotonoyl-CoA + H+ + NADH => Butanoyl-CoA + NAD+ | cytosol | 1.3.99.2 | WP_089205547.1 or WP_089205785.1 or WP_089207136.1 or WP_089209814.1 | -
Acyl-CoA dehydrogenase (hexanoyl-CoA) | H+ + Trans-Hex-2-enoyl-CoA + NADH => Hexanoyl-CoA (n-C6:0CoA) + NAD+ | cytosol | 1.3.1.44 | WP_089205547.1 or WP_089209814.1 | -
Fatty acid  CoA ligase  tetradecanoate | ATP + CoA + Tetradecanoate (n-C14:0) => AMP + Diphosphate + Tetradecanoyl-CoA (n-C14:0CoA) | cytosol | - | WP_089205657.1 or WP_089207707.1 or WP_089207943.1 or WP_089210679.1 | -

Genes: WP_089205547.1, WP_089205785.1, WP_089207136.1, WP_089209814.1, WP_089205657.1, WP_089207707.1, WP_089207943.1, WP_089210679.1